Organism: Digitaria exilis
Source: MapMan bin assignment (PLAZA 5.0)

Genes assigned to this bin (2):
- Dexi3B01G0016610
- DexiUA01G0001950

MapMan bin: Protein biosynthesis > translation initiation > Pre-Initiation Complex (PIC) module > eIF3 mRNA-to-PIC binding complex > component eIF3d
Identifier: 17.4.1.3.4
Parent bin: Protein biosynthesis > translation initiation > Pre-Initiation Complex (PIC) module > eIF3 mRNA-to-PIC binding complex
